NAD(+) biosynthesis in Aeromicrobium endophyticum

Class: Cofactor biosynthesis. Proteins placed by automatic annotation (unreviewed entries).

Sub-pathway: iminoaspartate from L-aspartate (oxidase route)
Step 1 of 1: L-aspartate oxidase (EC 1.4.3.16). Genes: nadB (DX116_19635, A0A371NZE9)
  L-aspartate + O2 = iminosuccinate + H2O2 [RHEA:25876]

Sub-pathway: nicotinate D-ribonucleotide from nicotinate
Step 1 of 1: nicotinate phosphoribosyltransferase (EC 6.3.4.21). Genes: DX116_00035 (A0A371PEI0)
  5-phospho-alpha-D-ribose 1-diphosphate + nicotinate + ATP + H2O = nicotinate beta-D-ribonucleotide + ADP + phosphate + diphosphate [RHEA:36163]

Sub-pathway: quinolinate from L-kynurenine
Step 2 of 3: kynureninase (EC 3.7.1.3). Genes: kynU (DX116_11490, A0A371P1I8)
  L-kynurenine + H2O = anthranilate + L-alanine + H(+) [RHEA:16813]
  3-hydroxy-L-kynurenine + H2O = 3-hydroxyanthranilate + L-alanine + H(+) [RHEA:25143]

Sub-pathway: quinolinate from iminoaspartate
Step 1 of 1: quinolinate synthase (EC 2.5.1.72). Genes: nadA (DX116_19630, A0A371P143)
  iminosuccinate + dihydroxyacetone phosphate = quinolinate + phosphate + 2 H2O + H(+) [RHEA:25888]

Sub-pathway: nicotinate D-ribonucleotide from quinolinate
Step 1 of 1: nicotinate-nucleotide diphosphorylase (carboxylating) (EC 2.4.2.19). Genes: DX116_19640 (A0A371P0A1)
  nicotinate beta-D-ribonucleotide + CO2 + diphosphate = quinolinate + 5-phospho-alpha-D-ribose 1-diphosphate + 2 H(+) [RHEA:12733]

Sub-pathway: deamido-NAD(+) from nicotinate D-ribonucleotide
Step 1 of 1: nicotinate-nucleotide adenylyltransferase (EC 2.7.7.18). Genes: nadD (DX116_16415, A0A371P420)
  nicotinate beta-D-ribonucleotide + ATP + H(+) = deamido-NAD(+) + diphosphate [RHEA:22860]

Sub-pathway: NAD(+) from deamido-NAD(+) (L-Gln route)
Step 1 of 1: NAD(+) synthase (glutamine-hydrolyzing) (EC 6.3.5.1). Genes: nadE (DX116_15455, A0A371P3L0)
  deamido-NAD(+) + L-glutamine + ATP + H2O = L-glutamate + AMP + diphosphate + NAD(+) + H(+) [RHEA:24384]
